Pathway: Lysine biosynthesis - Labrenzia sp. THAF35
KEGG pathway labt00300
Organism: Labrenzia sp. THAF35 (Prokaryotes > Bacteria > Alphaproteobacteria > Labrenzia)
Genes are placed on KEGG's reference pathway by orthology. The organism may not use every step.
Class: Metabolism > Amino acid metabolism

Lysine biosynthesis, succinyl-DAP pathway, aspartate => lysine (module M00016, complete in this genome)
1) L-Aspartate => 4-Phospho-L-aspartate. ATP + L-Aspartate <=> ADP + 4-Phospho-L-aspartate (R00480, EC 2.7.2.4). Catalysed by aspartate kinase: lysC (FIU93_09100).
2) 4-Phospho-L-aspartate => L-Aspartate 4-semialdehyde. L-Aspartate 4-semialdehyde + Orthophosphate + NADP+ <=> 4-Phospho-L-aspartate + NADPH + H+ (R02291, EC 1.2.1.11). Catalysed by aspartate-semialdehyde dehydrogenase: asd2 (FIU93_08535).
3) L-Aspartate 4-semialdehyde => (2S,4S)-4-Hydroxy-2,3,4,5-tetrahydrodipicolinate. L-Aspartate 4-semialdehyde + Pyruvate <=> (2S,4S)-4-Hydroxy-2,3,4,5-tetrahydrodipicolinate + H2O (R10147, EC 4.3.3.7). Catalysed by 4-hydroxy-tetrahydrodipicolinate synthase: dapA1 (FIU93_04265), dapA4 (FIU93_24860), dapA5 (FIU93_25025), dapA6 (FIU93_29630).
4) (2S,4S)-4-Hydroxy-2,3,4,5-tetrahydrodipicolinate => 2,3,4,5-Tetrahydrodipicolinate. 2,3,4,5-Tetrahydrodipicolinate + NAD+ + H2O <=> (2S,4S)-4-Hydroxy-2,3,4,5-tetrahydrodipicolinate + NADH + H+ (R04198, EC 1.17.1.8). Catalysed by 4-hydroxy-tetrahydrodipicolinate reductase: dapB (FIU93_03890). Alternatively: 2,3,4,5-Tetrahydrodipicolinate + NADP+ + H2O <=> (2S,4S)-4-Hydroxy-2,3,4,5-tetrahydrodipicolinate + NADPH + H+ (R04199, EC 1.17.1.8). Catalysed by 4-hydroxy-tetrahydrodipicolinate reductase: dapB.
5) 2,3,4,5-Tetrahydrodipicolinate => N-Succinyl-2-L-amino-6-oxoheptanedioate. Succinyl-CoA + 2,3,4,5-Tetrahydrodipicolinate + H2O <=> CoA + N-Succinyl-2-L-amino-6-oxoheptanedioate (R04365, EC 2.3.1.117). Catalysed by 2,3,4,5-tetrahydropyridine-2,6-dicarboxylate N-succinyltransferase: dapD (FIU93_02080).
6) N-Succinyl-2-L-amino-6-oxoheptanedioate <=> N-Succinyl-LL-2,6-diaminoheptanedioate. N-Succinyl-LL-2,6-diaminoheptanedioate + 2-Oxoglutarate <=> N-Succinyl-2-L-amino-6-oxoheptanedioate + L-Glutamate (R04475, EC 2.6.1.17). Catalysed by acetylornithine/N-succinyldiaminopimelate aminotransferase: argD (FIU93_28405); N-succinyldiaminopimelate aminotransferase: dapC1 (FIU93_07510), dapC2 (FIU93_17135).
7) N-Succinyl-LL-2,6-diaminoheptanedioate => LL-2,6-Diaminoheptanedioate. N-Succinyl-LL-2,6-diaminoheptanedioate + H2O <=> Succinate + LL-2,6-Diaminoheptanedioate (R02734, EC 3.5.1.18). Catalysed by succinyl-diaminopimelate desuccinylase: dapE1 (FIU93_02090), dapE3 (FIU93_25325).
8) LL-2,6-Diaminoheptanedioate <=> meso-2,6-Diaminoheptanedioate (R02735, EC 5.1.1.7). Catalysed by diaminopimelate epimerase: dapF (FIU93_06485).
9) meso-2,6-Diaminoheptanedioate => L-Lysine. meso-2,6-Diaminoheptanedioate <=> L-Lysine + CO2 (R00451, EC 4.1.1.20). Catalysed by diaminopimelate decarboxylase: lysA (FIU93_06260).

Further reactions
  meso-2,6-Diaminoheptanedioate => UDP-N-acetylmuramoyl-L-alanyl-gamma-D-glutamyl-meso-2,6-diaminopimelate. ATP + UDP-N-acetylmuramoyl-L-alanyl-D-glutamate + meso-2,6-Diaminoheptanedioate <=> ADP + Orthophosphate + UDP-N-acetylmuramoyl-L-alanyl-gamma-D-glutamyl-meso-2,6-diaminopimelate (R02788, EC 6.3.2.13). Catalysed by UDP-N-acetylmuramoyl-L-alanyl-D-glutamate--2,6-diaminopimelate ligase: murE (FIU93_14820).
  UDP-N-acetylmuramoyl-L-alanyl-gamma-D-glutamyl-meso-2,6-diaminopimelate => UDP-N-acetylmuramoyl-L-alanyl-D-glutamyl-6-carboxy-L-lysyl-D-alanyl-D-alanine. ATP + UDP-N-acetylmuramoyl-L-alanyl-gamma-D-glutamyl-meso-2,6-diaminopimelate + D-Alanyl-D-alanine <=> ADP + Orthophosphate + UDP-N-acetylmuramoyl-L-alanyl-D-glutamyl-6-carboxy-L-lysyl-D-alanyl-D-alanine (R04617, EC 6.3.2.10). Catalysed by UDP-N-acetylmuramoyl-tripeptide--D-alanyl-D-alanine ligase: murF (FIU93_14825).
  L-Homoserine <=> L-Aspartate 4-semialdehyde. L-Homoserine + NAD+ <=> L-Aspartate 4-semialdehyde + NADH + H+ (R01773, EC 1.1.1.3). Catalysed by homoserine dehydrogenase: hom (FIU93_22085).
  L-Homoserine <=> L-Aspartate 4-semialdehyde. L-Homoserine + NADP+ <=> L-Aspartate 4-semialdehyde + NADPH + H+ (R01775, EC 1.1.1.3). Catalysed by homoserine dehydrogenase: hom.

Modules complete in this genome
  Lysine biosynthesis, succinyl-DAP pathway, aspartate => lysine (M00016)
